Proteasomal Pup-dependent pathway in Mycolicibacterium brumae

Class: Protein degradation. Proteins placed by automatic annotation (unreviewed entries).

Other members. Genes: prcB (CQY22_009990, A0A2G5P9Z3), pup (CQY22_009985, A0A2G5PA00), pafA (CQY22_010100, A0A2G5PA13), CQY22_009980 (A0A2G5PAA3), prcA (CQY22_009995, A0A2G5PAU7)
